Ornithine biosynthesis

Organism: Oryza brachyantha
Source: Plant Reactome R-OBR-1119539; GO: L-ornithine biosynthetic process (GO:0006592)

Inferred computationally, by protein orthology, from the curated rice pathway; names of forms and residue numbers follow that pathway's proteins.

Part of: Amino acid biosynthesis

Steps in order:

Step 1: L-Glu converts to NAcGlu
Inputs: L-Glu + Ac-CoA
Outputs: NAcGlu + CoA-SH
Location: plastid stroma
Catalyst: OB03G31330, L-glutamate N-acetyltransferase activity, acting on acetyl-CoA as donor (EC 2.3.1.1)
Where:
  L-Glu = L-glutamate(1-)
  Ac-CoA = acetyl-CoA(4-)
  NAcGlu = N-acetyl-L-glutamic acid
  CoA-SH = coenzyme A(4-)
Followed by: step 2

Step 2: Conversion of NAcGlu to N-acetylglutamyl phosphate
Inputs: NAcGlu + ATP
Outputs: N-acetylglutamyl-phosphate + ADP
Location: plastid stroma
Catalyst: Acetylglutamate kinase, acetylglutamate kinase activity (EC 2.7.2.8)
Where:
  N-acetylglutamyl-phosphate = N-acetyl-L-gamma-glutamyl phosphate
  Acetylglutamate kinase = any of LOC102718802, LOC102711692
Followed by: step 3

Step 3: Conversion of N-acetylglutamyl phosphate to N-acetyl-L-glutamate-5-semialdehyde
Inputs: N-acetylglutamyl-phosphate + NADPH
Outputs: N-acetyl-L-glutamate 5-semialdehyde + NADP+ + Pi
Location: plastid stroma
Catalyst: N-acetyl-gamma-glutamyl-phosphate reductase, N-acetyl-gamma-glutamyl-phosphate reductase (NADP+) activity (EC 1.2.1.38)
Where:
  N-acetyl-L-glutamate 5-semialdehyde = 2-acetamido-5-oxopentanoic acid
  N-acetyl-gamma-glutamyl-phosphate reductase = any of LOC102708927, LOC102707102
Followed by: step 4

Step 4: Conversion of L-Glu to N-acetyl-L-ornithine
Inputs: L-Glu + N-acetyl-L-glutamate 5-semialdehyde
Outputs: N-acetyl-L-ornithine + 2OG
Location: plastid stroma
Catalyst: OB05G12070, aspartate-semialdehyde dehydrogenase (NADP+) activity (EC 1.2.1.11)
Where:
  N-acetyl-L-ornithine = N(2)-acetyl-L-ornithine
  2OG = 2-oxoglutarate(2-)
Followed by: step 5
Leads on, in another pathway, to: Synthesis of L-Ornithine catalyzed by acetyltransferase (in Arginine biosynthesis)

Step 5: Synthesis of L-Ornithine catalyzed by deacetylase
Inputs: N-acetyl-L-ornithine + H2O
Outputs: L-Orn + CH3COO-
Location: plastid stroma
Catalyst: LOC102720678, acetylornithine deacetylase activity (EC 3.5.1.16)
Where:
  L-Orn = L-ornithinium(1+)
  CH3COO- = acetic acid
Leads on, in another pathway, to: ornithine carbamoyltransferase (in Proline biosynthesis V (from arginine)); Conversion of L-Ornithine to L-citrulline (in Arginine biosynthesis); ornithine carbamoyltransferase (L-ornithine to L-citrulline) (in Citrulline biosynthesis)

Members (7): LOC102707102, LOC102708927, LOC102711692, LOC102718802, LOC102720678, OB03G31330, OB05G12070